Pathway: Fatty acid biosynthesis - Niabella defluvii
KEGG pathway ndf00061
Organism: Niabella defluvii (Prokaryotes > Bacteria > Bacteroidota > Niabella)
Derived from the reference map by orthology, which does not show that the pathway is active here.
Only part of this genome's gene assignments is listed here.
Class: Metabolism > Lipid metabolism

[Reactions]
* Acetoacetyl-[acp] <=> (3R)-3-Hydroxybutanoyl-[acyl-carrier protein]. (3R)-3-Hydroxybutanoyl-[acyl-carrier protein] + NADP+ <=> Acetoacetyl-[acp] + NADPH + H+ (R04533, EC 1.1.1.100). Catalysed by 3-oxoacyl-[acyl-carrier protein] reductase: fabG (KRR40_15795), KRR40_22755.
* 3-Oxohexanoyl-[acp] <=> (3R)-3-Hydroxyhexanoyl-[acyl-carrier protein]. (3R)-3-Hydroxyhexanoyl-[acyl-carrier protein] + NADP+ <=> 3-Oxohexanoyl-[acp] + NADPH + H+ (R04953, EC 1.1.1.100). Catalysed by 3-oxoacyl-[acyl-carrier protein] reductase: fabG, KRR40_22755.
* 3-Oxooctanoyl-[acp] <=> (3R)-3-Hydroxyoctanoyl-[acyl-carrier protein]. (3R)-3-Hydroxyoctanoyl-[acyl-carrier protein] + NADP+ <=> 3-Oxooctanoyl-[acp] + NADPH + H+ (R04536, EC 1.1.1.100). Catalysed by 3-oxoacyl-[acyl-carrier protein] reductase: fabG, KRR40_22755.
* 3-Oxodecanoyl-[acp] <=> (3R)-3-Hydroxydecanoyl-[acyl-carrier protein]. (3R)-3-Hydroxydecanoyl-[acyl-carrier protein] + NADP+ <=> 3-Oxodecanoyl-[acp] + NADPH (R04534, EC 1.1.1.100). Catalysed by 3-oxoacyl-[acyl-carrier protein] reductase: fabG, KRR40_22755.
* 3-Oxododecanoyl-[acp] <=> (3R)-3-Hydroxydodecanoyl-[acyl-carrier protein]. (3R)-3-Hydroxydodecanoyl-[acyl-carrier protein] + NADP+ <=> 3-Oxododecanoyl-[acp] + NADPH + H+ (R04964, EC 1.1.1.100). Catalysed by 3-oxoacyl-[acyl-carrier protein] reductase: fabG, KRR40_22755.
* 3-Oxotetradecanoyl-[acp] <=> (3R)-3-Hydroxytetradecanoyl-[acyl-carrier protein]. (3R)-3-Hydroxytetradecanoyl-[acyl-carrier protein] + NADP+ <=> 3-Oxotetradecanoyl-[acp] + NADPH + H+ (R04566, EC 1.1.1.100). Catalysed by 3-oxoacyl-[acyl-carrier protein] reductase: fabG, KRR40_22755.
* 3-Oxohexadecanoyl-[acp] <=> (3R)-3-Hydroxypalmitoyl-[acyl-carrier protein]. (3R)-3-Hydroxypalmitoyl-[acyl-carrier protein] + NADP+ <=> 3-Oxohexadecanoyl-[acp] + NADPH + H+ (R04543, EC 1.1.1.100). Catalysed by 3-oxoacyl-[acyl-carrier protein] reductase: fabG, KRR40_22755.
* Acetyl-CoA <=> Malonyl-CoA. ATP + Acetyl-CoA + HCO3- <=> ADP + Orthophosphate + Malonyl-CoA (R00742, EC 6.4.1.2). Catalysed by acetyl-CoA carboxylase carboxyl transferase subunit alpha: KRR40_03730; acetyl-CoA carboxylase biotin carboxyl carrier protein: accB (KRR40_23905).
* 3-Oxoacyl-[acyl-carrier protein] <=> (3R)-3-Hydroxyacyl-[acyl-carrier protein]. (3R)-3-Hydroxyacyl-[acyl-carrier protein] + NADP+ <=> 3-Oxoacyl-[acyl-carrier protein] + NADPH + H+ (R02767, EC 1.1.1.100). Catalysed by 3-oxoacyl-[acyl-carrier protein] reductase: fabG, KRR40_22755.
* 3-Oxostearoyl-[acp] <=> (3R)-3-Hydroxyoctadecanoyl-[acyl-carrier protein]. 3-Oxostearoyl-[acp] + NADPH + H+ <=> (3R)-3-Hydroxyoctadecanoyl-[acyl-carrier protein] + NADP+ (R07763, EC 1.1.1.100). Catalysed by 3-oxoacyl-[acyl-carrier protein] reductase: fabG, KRR40_22755.

[Modules complete in this genome]
* Fatty acid biosynthesis, elongation (M00083)
